Pathway: Wnt signaling pathway - Chrysemys picta (western painted turtle)
KEGG pathway cpic04310
Organism: Chrysemys picta (western painted turtle) (Eukaryotes > Animals > Reptiles > Testudines)
Derived from the reference map by orthology, which does not show that the pathway is active here.
Class: Environmental Information Processing > Signal transduction

Wnt proteins are secreted morphogens that are required for basic developmental processes, such as cell-fate specification, progenitor-cell proliferation and the control of asymmetric cell division, in many different species and organs. There are at least three different Wnt pathways: the canonical pathway, the planar cell polarity (PCP) pathway and the Wnt/Ca2+ pathway. In the canonical Wnt pathway, the major effect of Wnt ligand binding to its receptor is the stabilization of cytoplasmic beta-catenin through inhibition of the bea-catenin degradation complex. Beta-catenin is then free to enter the nucleus and activate Wnt-regulated genes through its interaction with TCF (T-cell factor) family transcription factors and concomitant recruitment of coactivators. Planar cell polarity (PCP) signaling leads to the activation of the small GTPases RHOA (RAS homologue gene-family member A) and RAC1, which activate the stress kinase JNK (Jun N-terminal kinase) and ROCK (RHO-associated coiled-coil-containing protein kinase 1) and leads to remodelling of the cytoskeleton and changes in cell adhesion and motility. WNT-Ca2+ signalling is mediated through G proteins and phospholipases and leads to transient increases in cytoplasmic free calcium that subsequently activate the kinase PKC (protein kinase C) and CAMKII (calcium calmodulin mediated kinase II) and the phosphatase calcineurin.

Interactions and regulation (reference wiring, genes placed by orthology):
RSPO1 group (RSPO1, RSPO2, RSPO3, RSPO4) is linked to LGR4/LGR5/LGR6 (relation type not given).
RSPO1 group inhibits RNF43 and ZNRF3.
ZNRF3 inhibits FZD2 group (FZD2, FZD3, FZD4, FZD8, FZD5, FZD6, FZD1, FZD7, FZD9, FZD10).
FZD2 group acts indirectly on DVL3/DVL1.
DVL3/DVL1 inhibits GSK3B.
DVL3/DVL1 binds CSNK2A1 group (CSNK2A1, CSNK2A2, CSNK2B, 101940447 [CSNK2A]).
GSK3B binds FRAT2.
GSK3B inhibits CTNNB1 by phosphorylation.
FRAT2 binds DVL3/DVL1.
CTNNB1 activates TCF7 group (TCF7, TCF7L1, TCF7L2, LEF1).
TCF7 group induces expression of MYC, JUN, FOSL1, CCND1/CCND3, PPARD and MMP7.
RNF43 inhibits FZD2 group.
PORCN activates WNT2 group (WNT2, WNT2B, WNT3A, WNT3, WNT4, WNT5B, WNT5A, WNT6, WNT7B, WNT7A, WNT8A, WNT8B, WNT9A, WNT9B, WNT10A, WNT10B, WNT11, WNT16, WNT1, 101944542 [WNT4], 101941719 [WNT11]).
WNT2 group activates FZD2 group and LRP6/LRP5.
LRP6/LRP5 binds FZD2 group.
CER1 inhibits WNT2 group.
NOTUM/101945774 [NOTUM] inhibits WNT2 group.
SFRP1 group (SFRP1, SFRP2, FRZB, SFRP4, 101949311 [SFRP2]) inhibits WNT2 group and FZD2 group.
PRKACB group (PRKACB, 101933995 [PKA], 101940748 [PKA], 101943008 [PKA], 101951867 [PKA], 101953893 [PKA]) binds PSEN1.
PRKACB group inhibits GSK3B.
PRKACB group phosphorylates CTNNB1.
PSEN1 activates CTNNB1.
CSNK1A1 binds AXIN1/AXIN2 and CTNNB1.
AXIN1/AXIN2 binds CSNK1E, DVL3/DVL1, GSK3B, APC2/APC and CTNNB1.
APC2/APC binds CTNNB1 and DVL3/DVL1.
LZTS2 inhibits CTNNB1.
MAP3K7 phosphorylates NLK/101946382 [NLK].
NLK/101946382 [NLK] inhibits TCF7 group by phosphorylation.
CHD8 inhibits CTNNB1.
RUVBL1 binds TCF7 group and CTNNB1.
SMAD4/101944321 [SMAD4] activates TCF7 group.
EP300/CREBBP binds TCF7 group.
WIF1 inhibits WNT2 group.
DKK1/DKK4/DKK2 inhibits LRP6/LRP5.
SOST inhibits LRP6/LRP5.
BAMBI activates LRP6/LRP5 and FZD2 group by binding.
BAMBI activates DVL3/DVL1.
APCDD1L/APCDD1 inhibits WNT2 group and LRP6/LRP5.
NKD1 activates DVL3/DVL1.
NKD1 inhibits DVL3/DVL1.
DVL3/DVL1 acts indirectly on RAC1/RAC2/RAC3.
DVL3/DVL1 binds VANGL1/VANGL2 and PRICKLE1/PRICKLE2/101953172 [PRICKLE].
PRICKLE1/PRICKLE2/101953172 [PRICKLE] binds VANGL1/VANGL2.
RAC1/RAC2/RAC3 activates MAPK8/MAPK10/MAPK9.
SENP2 inhibits DVL3/DVL1.
TP53 acts indirectly on SIAH1.
SIAH1 binds CACYBP and CTNNB1.
CACYBP binds SKP1.
SKP1 binds TBL1XR1/TBL1X.
TBL1XR1/TBL1X binds APC2/APC.
TBL1XR1/TBL1X ubiquitinates CTNNB1.
APC2/APC binds SKP1.
BTRC/FBXW11 ubiquitinates CTNNB1.
BTRC/FBXW11 binds SKP1.
SKP1 binds CUL1.
CUL1 binds RBX1.
MCC inhibits CCAR2.
CCAR2 inhibits SIRT1.
SIRT1 inhibits CTNNB1.
101936816 [SOX17]/101952772 [SOX17] inhibits TCF7 group.
CTBP2/CTBP1/101938500 [CTBP] inhibits TCF7 group.
TLE3 inhibits TCF7 group.
CTNND2 inhibits TCF7 group.
RHOA group (RHOA, 101945293 [RHOA], 101945627 [RHOA], 135972118 [RHOA]) acts indirectly on MAPK8/MAPK10/MAPK9.
RHOA group dissociates from DAAM2/DAAM1.
RHOA group activates ROCK2.
DAAM2/DAAM1 binds DVL3/DVL1.
WNT11/101941719 [WNT11] activates FZD2 group.
FZD2 group binds GPC4, ROR1/ROR2 and RYK.
INVS binds DVL3/DVL1.
WNT5B/WNT5A activates FZD2 group.
FZD2 group acts indirectly on PLCB2 group (PLCB2, PLCB4, PLCB1, PLCB3).
PLCB2 group is linked to CAMK2B group (CAMK2B, CAMK2A, CAMK2D, CAMK2G), PPP3CA group (PPP3CA, PPP3CC, PPP3CB, PPP3R1) and PRKCA/PRKCB/PRKCG via Calcium cation.
PPP3CA group dephosphorylates NFATC1 group (NFATC1, NFATC2, NFATC3, NFATC4).

Genes:
PORCN (101949555): O-palmitoleoyl transferase [K00181; EC 2.3.1.250]
WNT2 (101932483): wingless-type MMTV integration site family, member 2 [K00182]
WNT2B (101949084): wingless-type MMTV integration site family, member 2 [K00182]
WNT3A (101945894): wingless-type MMTV integration site family, member 3 [K00312]
WNT3 (101952473): wingless-type MMTV integration site family, member 3 [K00312]
WNT4 (101941332): wingless-type MMTV integration site family, member 4 [K00408]
101944542: wingless-type MMTV integration site family, member 4 [K00408]
WNT5B (101931085): wingless-type MMTV integration site family, member 5 [K00444]
WNT5A (101953903): wingless-type MMTV integration site family, member 5 [K00444]
WNT6 (101949600): wingless-type MMTV integration site family, member 6 [K00445]
WNT7B (101934994): wingless-type MMTV integration site family, member 7 [K00572]
WNT7A (101939685): wingless-type MMTV integration site family, member 7 [K00572]
WNT8A (101932342): wingless-type MMTV integration site family, member 8 [K00714]
WNT8B (101951189): wingless-type MMTV integration site family, member 8 [K00714]
WNT9A (101945621): wingless-type MMTV integration site family, member 9 [K01064]
WNT9B (101953294): wingless-type MMTV integration site family, member 9 [K01064]
WNT10A (101943134): wingless-type MMTV integration site family, member 10 [K01357]
WNT10B (101951470): wingless-type MMTV integration site family, member 10 [K01357]
WNT11 (101932131): wingless-type MMTV integration site family, member 11 [K01384]
101941719: wingless-type MMTV integration site family, member 11 [K01384]
MMP7 (101948697): matrix metalloproteinase-7 (matrilysin, uterine) [K01397; EC 3.4.24.23]
WNT16 (101931805): wingless-type MMTV integration site family, member 16 [K01558]
CER1 (101940743): cerberus 1 [K01645]
WIF1 (101950623): WNT inhibitory factor 1 [K01691]
APC2 (101935001): adenomatous polyposis coli protein 2 isoform X1 [K02085]
APC (101952269): adenomatous polyposis coli protein isoform X1 [K02085]
CTNNB1 (101930846): catenin beta 1 [K02105]
AXIN1 (101932057): axin 1 [K02157]
DKK1 (101931012): dickkopf 1/2/4 [K02165]
DKK4 (101947181): dickkopf 1/2/4 [K02165]
DKK2 (101952121): dickkopf 1/2/4 [K02165]
SFRP1 (101942432): secreted frizzled-related protein 1 [K02166]
101949311: secreted frizzled-related protein 2 [K02176]
SFRP2 (101952068): secreted frizzled-related protein 2 [K02176]
SFRP4 (101937806): secreted frizzled-related protein 4 [K02185]
FZD2 (101937120): frizzled 2 [K02235]
FZD3 (101934592): frizzled 3 [K02329]
DVL3 (101944412): segment polarity protein dishevelled [K02353]
DVL1 (101945376): segment polarity protein dishevelled [K02353]
FZD4 (101933480): frizzled 4 [K02354]
FZD8 (101939081): frizzled 5/8 [K02375]
FZD5 (101943802): frizzled 5/8 [K02375]
FZD6 (101949095): frizzled 6 [K02376]
FZD1 (101949691): frizzled 1/7 [K02432]
FZD7 (101953561): frizzled 1/7 [K02432]
TCF7 (101937399): transcription factor 7 isoform X3 [K02620]
PRKCA (101949360): protein kinase C alpha type isoform X1 [K02677; EC 2.7.11.13]
FZD9 (101933425): frizzled 9/10 [K02842]
FZD10 (101933716): frizzled 9/10 [K02842]
LRP6 (101940213): low-density lipoprotein receptor-related protein 6 isoform X4 [K03068]
LRP5 (101949966): low-density lipoprotein receptor-related protein 5 isoform X2 [K03068]
GSK3B (101935079): glycogen synthase kinase-3 beta isoform X1 [K03083; EC 2.7.11.26]
SKP1 (101936963): S-phase kinase-associated protein 1 [K03094]
FRAT2 (101938552): frequently rearranged in advanced T-cell lymphomas 2 [K03096]
CSNK2A1 (101931238): casein kinase II subunit alpha [K03097; EC 2.7.11.1]
CSNK2A2 (101934017): casein kinase II subunit alpha [K03097; EC 2.7.11.1]
101940447: casein kinase II subunit alpha [K03097; EC 2.7.11.1]
CSNK2B (101935524): casein kinase II subunit beta [K03115]
WNT1 (101933470): wingless-type MMTV integration site family, member 1 [K03209]
NKD1 (101948946): naked cuticle [K03213]
SENP2 (101939315): sentrin-specific protease 2 (axin associating molecule) [K03345; EC 3.4.22.68]
CUL1 (101938030): cullin-1 isoform X1 [K03347]
BTRC (101936069): F-box/WD repeat-containing protein 1A isoform X1 [K03362]
FBXW11 (101936220): F-box/WD repeat-containing protein 11 isoform X2 [K03362]
RBX1 (101936281): E3 ubiquitin-protein ligase RBX1 [K03868; EC 2.3.2.32]
LGR5 (101945872): leucine-rich repeat-containing G protein-coupled receptor 5 [K04308]
LGR4 (101941887): leucine-rich repeat-containing G protein-coupled receptor 4 [K04309]
101933995: cAMP-dependent protein kinase catalytic subunit alpha-like [K04345; EC 2.7.11.11]
PRKACB (101935090): cAMP-dependent protein kinase catalytic subunit beta isoform X1 [K04345; EC 2.7.11.11]
101940748: cAMP-dependent protein kinase catalytic subunit alpha-like [K04345; EC 2.7.11.11]
101943008: cAMP-dependent protein kinase catalytic subunit alpha-like [K04345; EC 2.7.11.11]
101951867: cAMP-dependent protein kinase catalytic subunit alpha [K04345; EC 2.7.11.11]
101953893: cAMP-dependent protein kinase catalytic subunit alpha-like [K04345; EC 2.7.11.11]
PPP3CA (101933990): serine/threonine-protein phosphatase 2B catalytic subunit [K04348; EC 3.1.3.16]
PPP3CC (101940511): serine/threonine-protein phosphatase 2B catalytic subunit [K04348; EC 3.1.3.16]
PPP3CB (101940788): serine/threonine-protein phosphatase 2B catalytic subunit [K04348; EC 3.1.3.16]
MYC (101945997): myc proto-oncogene protein isoform X1 [K04377]
AXIN2 (101951915): axin-2 [K04385]
RAC1 (101942767): ras-related C3 botulinum toxin substrate 1 isoform X1 [K04392]
MAP3K7 (101931315): mitogen-activated protein kinase kinase kinase 7 [K04427; EC 2.7.11.25]
MAPK8 (101931056): mitogen-activated protein kinase 8 isoform X1 [K04440; EC 2.7.11.24]
MAPK10 (101936886): mitogen-activated protein kinase 10 isoform X1 [K04440; EC 2.7.11.24]
MAPK9 (101952425): mitogen-activated protein kinase 9 isoform X1 [K04440; EC 2.7.11.24]
NFATC1 (101932823): nuclear factor of activated T-cells, cytoplasmic 1 isoform X2 [K04446]
JUN (101930786): transcription factor AP-1 [K04448]
TP53 (101942845): cellular tumor antigen p53 [K04451]
101946382: nemo like kinase [K04468; EC 2.7.11.24]
NLK (101950703): nemo like kinase [K04468; EC 2.7.11.24]
TCF7L1 (101943923): transcription factor 7-like 1 isoform X1 [K04490]
TCF7L2 (101938831): transcription factor 7-like 2 isoform X3 [K04491]
LEF1 (101953582): lymphoid enhancer-binding factor 1 isoform X1 [K04492]
CHD8 (101943280): chromodomain-helicase-DNA-binding protein 8 isoform X1 [K04494; EC 5.6.2.-]
101936816: transcription factor Sox-17-alpha-like [K04495]
101952772: transcription factor SOX-17-like [K04495]
CTBP2 (101932467): C-terminal-binding protein 2 isoform X3 [K04496; EC 1.1.1.428]
CTBP1 (101937446): C-terminal-binding protein 1 isoform X1 [K04496; EC 1.1.1.428]
101938500: C-terminal-binding protein 2 isoform X2 [K04496; EC 1.1.1.428]
TLE3 (101941218): transducin-like enhancer protein 3 isoform X1 [K04497]
EP300 (101930946): histone acetyltransferase p300 [K04498; EC 2.3.1.48]
CREBBP (101940582): CREB-binding protein isoform X3 [K04498; EC 2.3.1.48]
RUVBL1 (101938355): ruvB-like 1 [K04499; EC 5.6.2.4]
101944321: mothers against decapentaplegic homolog 4-like isoform X3 [K04501]
SMAD4 (101946126): mothers against decapentaplegic homolog 4 isoform X1 [K04501]
FOSL1 (101951910): fos-related antigen 1 [K04502]
CCND1 (101943958): G1/S-specific cyclin-D1 [K04503]
PPARD (101938436): peroxisome proliferator-activated receptor delta isoform X1 [K04504]
PSEN1 (101947248): presenilin 1 [K04505; EC 3.4.23.-]
SIAH1 (101953883): E3 ubiquitin-protein ligase SIAH1 isoform X1 [K04506; EC 2.3.2.27]
CACYBP (101949949): calcyclin binding protein [K04507]
TBL1XR1 (101932934): F-box-like/WD repeat-containing protein TBL1XR1 isoform X2 [K04508]
TBL1X (101934555): F-box-like/WD repeat-containing protein TBL1X isoform X1 [K04508]
VANGL1 (101931670): vang-like [K04510]
VANGL2 (101951547): vang-like [K04510]
PRICKLE1 (101930835): prickle [K04511]
PRICKLE2 (101933892): prickle [K04511]
101953172: prickle [K04511]
DAAM2 (101940265): disheveled-associated activator of morphogenesis 2 isoform X1 [K04512]
DAAM1 (101946365): disheveled-associated activator of morphogenesis 1 isoform X1 [K04512]
RHOA (101944087): transforming protein RhoA isoform X1 [K04513]
101945293: ras-like GTP-binding protein rhoA isoform X1 [K04513]
101945627: transforming protein RhoA-like [K04513]
135972118: transforming protein RhoA-like [K04513]
CAMK2B (101933671): calcium/calmodulin-dependent protein kinase type II subunit beta isoform X14 [K04515; EC 2.7.11.17]
CAMK2A (101939367): calcium/calmodulin-dependent protein kinase type II subunit alpha isoform X1 [K04515; EC 2.7.11.17]
CAMK2D (101952653): calcium/calmodulin-dependent protein kinase type II subunit delta isoform X2 [K04515; EC 2.7.11.17]
CAMK2G (101952899): calcium/calmodulin-dependent protein kinase type II subunit gamma isoform X3 [K04515; EC 2.7.11.17]
CELSR1 (101952550): cadherin EGF LAG seven-pass G-type receptor 1 [K04600]
CELSR2 (101947566): cadherin EGF LAG seven-pass G-type receptor 2 [K04601]
CELSR3 (101933039): cadherin EGF LAG seven-pass G-type receptor 3 [K04602]
ROR1 (101945860): receptor tyrosine kinase-like orphan receptor 1 [K05122; EC 2.7.10.1]
ROR2 (101943866): receptor tyrosine kinase-like orphan receptor 2 [K05123; EC 2.7.10.1]
RYK (101948237): RYK receptor-like tyrosine kinase [K05128; EC 2.7.10.1]
PLCB2 (101930785): 1-phosphatidylinositol 4,5-bisphosphate phosphodiesterase beta-2 isoform X1 [K05858; EC 3.1.4.11]
PLCB4 (101931546): 1-phosphatidylinositol 4,5-bisphosphate phosphodiesterase beta-4 isoform X2 [K05858; EC 3.1.4.11]
PLCB1 (101932753): 1-phosphatidylinositol 4,5-bisphosphate phosphodiesterase beta-1 isoform X1 [K05858; EC 3.1.4.11]
PLCB3 (101940400): 1-phosphatidylinositol 4,5-bisphosphate phosphodiesterase beta-3 isoform X1 [K05858; EC 3.1.4.11]
PPP3R1 (112060381): serine/threonine-protein phosphatase 2B regulatory subunit [K06268]
RAC2 (101933538): Ras-related C3 botulinum toxin substrate 2 [K07860]
RAC3 (101934732): Ras-related C3 botulinum toxin substrate 3 [K07861]
GPC4 (101943860): glypican 4 [K08110]
LGR6 (101943267): leucine-rich repeat-containing G protein-coupled receptor 6 [K08399]
CSNK1A1 (101952065): casein kinase 1, alpha [K08957; EC 2.7.11.1]
CSNK1E (101943127): LOW QUALITY PROTEIN: casein kinase I [K08960; EC 2.7.11.1]
CCND3 (101940970): G1/S-specific cyclin-D3 [K10152]
BAMBI (101940189): BMP and activin membrane-bound inhibitor [K10162]
SIRT1 (101935658): NAD-dependent protein deacetylase sirtuin-1 isoform X1 [K11411; EC 2.3.1.286]
RNF43 (101932328): E3 ubiquitin-protein ligase RNF43 [K15694; EC 2.3.2.27]
ZNRF3 (101931074): E3 ubiquitin-protein ligase ZNRF3 [K16273; EC 2.3.2.27]
SOST (101940157): sclerostin [K16834]
NFATC2 (101943882): nuclear factor of activated T-cells, cytoplasmic 2 [K17332]
NFATC3 (101933130): nuclear factor of activated T-cells, cytoplasmic 3 isoform X2 [K17333]
NFATC4 (101948115): nuclear factor of activated T-cells, cytoplasmic 4 isoform X1 [K17334]
ROCK2 (101952051): rho-associated protein kinase 2 isoform X1 [K17388; EC 2.7.11.39]
RSPO1 (101939184): R-spondin 1 [K19471]
INVS (101940197): inversin [K19626]
PRKCB (101951581): protein kinase C beta type isoform X1 [K19662; EC 2.7.11.13]
PRKCG (101937053): LOW QUALITY PROTEIN: protein kinase C gamma type [K19663; EC 2.7.11.13]
NOTUM (101938505): O-palmitoleoyl-L-serine hydrolase [K19882; EC 3.1.1.98]
101945774: O-palmitoleoyl-L-serine hydrolase [K19882; EC 3.1.1.98]
ANKRD6 (101951438): ankyrin repeat domain-containing protein 6 isoform X1 [K21435]
CCN4 (101933662): CCN family member 4 [K22471]
RSPO2 (101947559): R-spondin 2 [K23097]
RSPO3 (101939201): R-spondin 3 [K23098]
RSPO4 (101933098): R-spondin 4 [K23099]
CBY1 (101945399): protein chibby 1 [K23402]
CBY3 (101949222): protein chibby homolog 3 [K23402]
CTNND2 (101938494): catenin delta-2 [K23491]
SMAD3 (101949856): mothers against decapentaplegic homolog 3 isoform X1 [K23605]
FRZB (101937584): secreted frizzled-related protein 3 [K25481]
CCDC88C (101939987): protein Daple [K25811]
APCDD1L (101945141): protein APCDD1 [K25812]
APCDD1 (101952706): protein APCDD1 [K25812]
CCAR2 (101942425): cell cycle and apoptosis regulator protein 2 isoform X1 [K25816]
LZTS2 (101943133): leucine zipper putative tumor suppressor 2 [K26471]
MCC (101948898): colorectal mutant cancer protein [K26734]
